A KEGG organism pathway
Organism: Limnospira indica (Prokaryotes > Bacteria > Cyanobacteriota > Limnospira)
Derived from the reference map by orthology, which does not show that the pathway is active here.
Only part of this genome's gene assignments is listed here.

Reaction sequence 1 (genes listed for only part of it)
(1) Pyruvate + Thiamin diphosphate => 2-(alpha-Hydroxyethyl)thiamine diphosphate. Pyruvate + Thiamin diphosphate <=> 2-(alpha-Hydroxyethyl)thiamine diphosphate + CO2 (R00014, EC 1.2.4.1). Catalysed by pyruvate dehydrogenase E1 component subunit alpha: pdhA (H2674_20650).
(2) 2-(alpha-Hydroxyethyl)thiamine diphosphate + Enzyme N6-(lipoyl)lysine <=> [Dihydrolipoyllysine-residue acetyltransferase] S-acetyldihydrolipoyllysine + Thiamin diphosphate (R03270, EC 1.2.4.1). Catalysed by pyruvate dehydrogenase E1 component subunit alpha: pdhA.
(3) [Dihydrolipoyllysine-residue acetyltransferase] S-acetyldihydrolipoyllysine <=> Acetyl-CoA + Enzyme N6-(dihydrolipoyl)lysine. Reaction R02569.
- Alternative to steps 1-3: Pyruvate => Acetyl-CoA. Pyruvate + CoA + NAD+ <=> Acetyl-CoA + CO2 + NADH + H+ (R00209, EC 1.2.1.104). Catalysed by pyruvate dehydrogenase E1 component subunit alpha: pdhA; dihydrolipoyl dehydrogenase: lpdA (H2674_14525). Alternatively: 2 Reduced ferredoxin + Acetyl-CoA + CO2 + 2 H+ <=> 2 Oxidized ferredoxin + Pyruvate + CoA (R01196, EC 1.2.7.1). Catalysed by pyruvate-ferredoxin/flavodoxin oxidoreductase: nifJ (H2674_20070). Alternatively: Pyruvate + CoA + Oxidized flavodoxin <=> Acetyl-CoA + CO2 + Reduced flavodoxin (R10866, EC 1.2.8.1). Catalysed by pyruvate-ferredoxin/flavodoxin oxidoreductase: nifJ.
(4) Enzyme N6-(dihydrolipoyl)lysine <=> Enzyme N6-(lipoyl)lysine. Enzyme N6-(dihydrolipoyl)lysine + NAD+ <=> Enzyme N6-(lipoyl)lysine + NADH + H+ (R07618, EC 1.8.1.4). Catalysed by dihydrolipoyl dehydrogenase: lpdA.

Reaction sequence 2 (genes listed for only part of it)
(1) Oxaloacetate + Acetyl-CoA <=> Citrate. Reaction R00351.
(2) Citrate <=> Isocitrate. Citrate <=> cis-Aconitate + H2O (R01325, EC 4.2.1.3). Catalysed by aconitate hydratase 2 / 2-methylisocitrate dehydratase: acnB (H2674_14605). Then: Isocitrate <=> cis-Aconitate + H2O (R01900, EC 4.2.1.3). Catalysed by aconitate hydratase 2 / 2-methylisocitrate dehydratase: acnB. Alternatively: Citrate <=> Isocitrate (R01324, EC 4.2.1.3). Catalysed by aconitate hydratase 2 / 2-methylisocitrate dehydratase: acnB.
(3) Isocitrate => 2-Oxoglutarate. Reaction R01899 then R00268 or R00267 or R00709.

Further reactions
- Fumarate <=> (S)-Malate. (S)-Malate <=> Fumarate + H2O (R01082, EC 4.2.1.2). Catalysed by fumarate hydratase, class II: fumC (H2674_13110).
- (S)-Malate <=> Oxaloacetate. (S)-Malate + NAD+ <=> Oxaloacetate + NADH + H+ (R00342, EC 1.1.1.37). Catalysed by malate dehydrogenase: mdh (H2674_13040).
- Oxaloacetate => Phosphoenolpyruvate. ATP + Oxaloacetate <=> ADP + Phosphoenolpyruvate + CO2 (R00341, EC 4.1.1.49). Catalysed by phosphoenolpyruvate carboxykinase (ATP): pckA (H2674_06110).

This pathway is Citrate cycle (TCA cycle) - Limnospira indica.
KEGG pathway lix00020
Class: Metabolism > Carbohydrate metabolism

Modules complete in this genome
- Citrate cycle, first carbon oxidation, oxaloacetate => 2-oxoglutarate (M00010)
- Gluconeogenesis, oxaloacetate => fructose-6P (M00003)
- Pyruvate oxidation, pyruvate => acetyl-CoA (M00307)
